Pentose phosphate pathway in Guyana massiliensis LF 3
Subsystem of AGORA2 Guyana massiliensis LF 3, a genome-scale metabolic model of Guyana massiliensis LF 3, version 2.01. It holds 14 reactions and 17 genes.
Reactions are grouped by the subsystem they have in other AGORA2 strains.

reaction | equation | compartment | EC | gene rule | PMID
DRBK: Deoxyribokinase | ATP + 2-deoxy-D-ribose => 2-deoxy-D-ribose 5-phosphate(2-) + ADP + H+ | cytoplasm | 2.7.1.15 | Guyana_massiliensis_LF_3.RAST.CDS.2362 | -
DRPAr: 2-Deoxy-D-ribose-5-phosphate acetaldehyde-lyase | 2-deoxy-D-ribose 5-phosphate(2-) <=> Acetaldehyde + Glyceraldehyde 3-phosphate | cytoplasm | 4.1.2.4 | Guyana_massiliensis_LF_3.RAST.CDS.50 | -
TALA: Transaldolase | Glyceraldehyde 3-phosphate + Sedoheptulose 7-phosphate <=> D-Erythrose 4-phosphate + D-Fructose 6-phosphate | cytoplasm | 2.2.1.2 | Guyana_massiliensis_LF_3.RAST.CDS.2406 or Guyana_massiliensis_LF_3.RAST.CDS.1203 | -
FBA3: Sedoheptulose 1,7-bisphosphate D-glyceraldehyde-3-phosphate-lyase | Sedoheptulose 1,7-bisphosphate <=> Dihydroxyacetone phosphate + D-Erythrose 4-phosphate | cytoplasm | 4.1.2.13 | Guyana_massiliensis_LF_3.RAST.CDS.2541 | -
TKT2: Transketolase | D-Erythrose 4-phosphate + D-xylulose 5-phosphate(2-) <=> D-Fructose 6-phosphate + Glyceraldehyde 3-phosphate | cytoplasm | 2.2.1.1 | Guyana_massiliensis_LF_3.RAST.CDS.1458 | -
TKT1: Transketolase | alpha-D-Ribose 5-phosphate + D-xylulose 5-phosphate(2-) <=> Glyceraldehyde 3-phosphate + Sedoheptulose 7-phosphate | cytoplasm | 2.2.1.1 | Guyana_massiliensis_LF_3.RAST.CDS.1458 | -
PFK_3: ATPSedoheptulose 7-phosphate 1-phosphotransferase | ATP + Sedoheptulose 7-phosphate => ADP + H+ + Sedoheptulose 1,7-bisphosphate | cytoplasm | 2.7.1.11 | Guyana_massiliensis_LF_3.RAST.CDS.744 or Guyana_massiliensis_LF_3.RAST.CDS.2039 or Guyana_massiliensis_LF_3.RAST.CDS.892 or Guyana_massiliensis_LF_3.RAST.CDS.325 or Guyana_massiliensis_LF_3.RAST.CDS.2230 | -
r0570: 2-Deoxy-D-Ribose 1-Phosphate 1, 5-Phosphomutase Ec:5.4.2.7 | 2-Deoxy-D-ribose 1-phosphate <=> 2-deoxy-D-ribose 5-phosphate(2-) | cytoplasm | 5.4.2.7 | Guyana_massiliensis_LF_3.RAST.CDS.1487 | -
PGL: 6-Phosphogluconolactonase | 6-phospho-D-glucono-1,5-lactone + H2O => 6-Phospho-D-gluconate + H+ | cytoplasm | 3.1.1.31 | Guyana_massiliensis_LF_3.RAST.CDS.355 or Guyana_massiliensis_LF_3.RAST.CDS.2441 | -
PPM: Phosphopentomutase | alpha-D-Ribose 1-phosphate <=> alpha-D-Ribose 5-phosphate | cytoplasm | 5.4.2.-, 5.4.2.2, 5.4.2.7 | Guyana_massiliensis_LF_3.RAST.CDS.1487 | -
PRPPS: Phosphoribosylpyrophosphate Synthetase | ATP + alpha-D-Ribose 5-phosphate <=> AMP + H+ + 5-Phospho-alpha-D-ribose 1-diphosphate | cytoplasm | 2.7.6.1 | Guyana_massiliensis_LF_3.RAST.CDS.2812 | -
RPI: Ribose-5-Phosphate Isomerase | alpha-D-Ribose 5-phosphate <=> D-ribulose 5-phosphate(2-) | cytoplasm | 5.3.1.6 | Guyana_massiliensis_LF_3.RAST.CDS.2484 | -
RPE: Ribulose 5-Phosphate 3-Epimerase | D-ribulose 5-phosphate(2-) <=> D-xylulose 5-phosphate(2-) | cytoplasm | 5.1.3.1 | Guyana_massiliensis_LF_3.RAST.CDS.195 | -
RBK: Ribokinase | ATP + D-ribose => ADP + H+ + alpha-D-Ribose 5-phosphate | cytoplasm | 2.7.1.15 | Guyana_massiliensis_LF_3.RAST.CDS.2362 | -